Nutrient uptake > transition metal homeostasis > uptake systems > chelation-based strategy
Oryza sativa Japonica Group, MapMan bin assignment (MapMan store resource 541)

Identifier: 25.4.1.2
Parent bin: Nutrient uptake > transition metal homeostasis > uptake systems
Child terms with annotated genes: Nutrient uptake > transition metal homeostasis > uptake systems > chelation-based strategy > phytosiderophore biosynthesis (6); Nutrient uptake > transition metal homeostasis > uptake systems > chelation-based strategy > iron-mobilizing coumarin biosynthesis (2)

Nutrient uptake > transition metal homeostasis > uptake systems > chelation-based strategy > phytosiderophore biosynthesis (6):
GA20OX3 LOC4332187 LOC4332607 LOC4332608 LOC4344361 LOC9267778

Nutrient uptake > transition metal homeostasis > uptake systems > chelation-based strategy > iron-mobilizing coumarin biosynthesis (2):
- LOC4340176 (tetrahydroanabasine acetyltransferase)
- LOC4325106 (beta-glucosidase 4-like)
